One subsystem of Minicystis-rosea (paromita98/RECONSTRUCTION-OF-GENOME-SCALE-METABOLIC-MODEL), a genome-scale metabolic model of Minicystis rosea: 20 reactions and 3 genes.

1. L-Tryptophan decarboxy-lyase, EC 4.1.1.28, 4.1.1.105
   H+ + L-Tryptophan => CO2 + Tryptamine  (cytosol)
   Genes: NZ_CP016211_1_11373422_11374807 or NZ_CP016211_1_15368394_15369776

2. Tryptamine:oxygen oxidoreductase(deaminating)(flavin-containing), EC 1.4.3.4, 1.4.3.9
   H2O + O2 + Tryptamine => H2O2 + NH3 + Indoleacetaldehyde  (cytosol)
   Genes: NZ_CP016211_1_7279936_7278818

3. indole-3-acetaldehyde:oxygen oxidoreductase, EC 1.2.3.7
   H2O + O2 + Indoleacetaldehyde => H+ + H2O2 + Indoleacetate  (cytosol)

4. Tyramine:oxygen oxidoreductase(deaminating)(flavin-containing), EC 1.4.3.4, 1.4.3.9
   H2O + O2 + Tyramine => H2O2 + NH3 + 4-Hydroxyphenylacetaldehyde  (cytosol)
   Genes: NZ_CP016211_1_7279936_7278818

5. Aminoacetone:oxygen oxidoreductase(deaminating)(flavin-containing), EC 1.4.3.4, 1.4.3.9
   H2O + O2 + Aminoacetone => H2O2 + NH3 + 2-Oxopropanal  (cytosol)
   Genes: NZ_CP016211_1_7279936_7278818

6. 4-[(1R)-2-Amino-1-hydroxyethyl]-1,2-benzenediol:oxygen oxidoreductase(deaminating)(flavin-containing), EC 1.4.3.4, 1.4.3.9
   H2O + O2 + Arterenol => H2O2 + NH3 + 3,4-Dihydroxymandelaldehyde  (cytosol)
   Genes: NZ_CP016211_1_7279936_7278818

7. Phenethylamine:oxygen oxidoreductase (deaminating), EC 1.4.3.4, 1.4.3.9
   H2O + O2 + Phenethylamine => H2O2 + NH3 + alpha-Tolualdehyde  (cytosol)
   Genes: NZ_CP016211_1_7279936_7278818

8. 5-Hydroxytryptamine:oxygen oxidoreductase(deaminating)(flavin-containing), EC 1.4.3.4, 1.4.3.9
   H2O + O2 + Serotonin => H2O2 + NH3 + 5-Hydroxyindoleacetaldehyde  (cytosol)
   Genes: NZ_CP016211_1_7279936_7278818

9. 4-[(1R)-1-Hydroxy-2-(methylamino)ethyl]-1,2-benzenediol:oxygen oxidoreductase(deaminating)(flavin-containing), EC 1.4.3.4, 1.4.3.9
   H2O + O2 + L-Adrenaline => H2O2 + Methanamine + 3,4-Dihydroxymandelaldehyde  (cytosol)
   Genes: NZ_CP016211_1_7279936_7278818

10. N-Acetylputrescine:oxygen oxidoreductase(deaminating)(flavin-containing), EC 1.4.3.4, 1.4.3.9
   H2O + O2 + N-Acetylputrescine => H2O2 + NH3 + N4-Acetylaminobutanal  (cytosol)
   Genes: NZ_CP016211_1_7279936_7278818

11. 4-(2-Aminoethyl)-1,2-benzenediol:oxygen oxidoreductase(deaminating)(flavin-containing), EC 1.4.3.4, 1.4.3.9
   H2O + O2 + Dopamine => H2O2 + NH3 + Protocatechuatealdehyde  (cytosol)
   Genes: NZ_CP016211_1_7279936_7278818

12. N-Methylhistamine:oxygen oxidoreductase (deaminating) (copper-containing), EC 1.4.3.4, 1.4.3.9
   H2O + O2 + 3-Methylhistamine => H2O2 + NH3 + Methylimidazoleacetaldehyde  (cytosol)
   Genes: NZ_CP016211_1_7279936_7278818

13. 3-Methoxytyramine:oxygen oxidoreductase (deaminating) (copper-containing), EC 1.4.3.4, 1.4.3.9
   H2O + O2 + 3-Methoxytyramine => H2O2 + NH3 + 3-Methoxy-4-hydroxyphenylacetaldehyde  (cytosol)
   Genes: NZ_CP016211_1_7279936_7278818

14. L-Normetanephrine:oxygen oxidoreductase (deaminating) (copper-containing), EC 1.4.3.4, 1.4.3.9
   H2O + O2 + L-Normetanephrine => H2O2 + NH3 + 3-Methoxy-4-hydroxyphenylglycolaldehyde  (cytosol)
   Genes: NZ_CP016211_1_7279936_7278818

15. L-Metanephrine:oxygen oxidoreductase (deaminating) (flavin-containing), EC 1.4.3.4, 1.4.3.9
   H2O + O2 + L-Metanephrine => H2O2 + Methanamine + 3-Methoxy-4-hydroxyphenylglycolaldehyde  (cytosol)
   Genes: NZ_CP016211_1_7279936_7278818

16. 3-Hydroxykynurenamine:oxygen oxidoreductase(deaminating)(flavin-containing), EC 1.4.3.4, 1.4.3.9
   O2 + 3-Hydroxykynurenamine => H2O2 + NH3 + Quinoline-4,8-diol  (cytosol)
   Genes: NZ_CP016211_1_7279936_7278818

17. 5-Hydroxykynurenamine:oxygen oxidoreductase(deaminating)(flavin-containing), EC 1.4.3.4, 1.4.3.9
   O2 + 5-Hydroxykynurenamine => H2O2 + NH3 + Quinoline-4,6-diol  (cytosol)
   Genes: NZ_CP016211_1_7279936_7278818

18. didemethylcitalopram:oxygen oxidoreductase(deaminating)(flavin-containing), EC 1.4.3.4, 1.4.3.9
   H2O + O2 + Didemethylcitalopram => H2O2 + NH3 + Citalopram aldehyde  (cytosol)
   Genes: NZ_CP016211_1_7279936_7278818

19. Citalopram:oxygen oxidoreductase(deaminating)(flavin-containing), EC 1.4.3.4, 1.4.3.9
   H2O + O2 + Citalopram => H2O2 + Citalopram aldehyde + (CH3)2NH  (cytosol)
   Genes: NZ_CP016211_1_7279936_7278818

20. Demethylcitalopram:oxygen oxidoreductase(deaminating)(flavin-containing), EC 1.4.3.4, 1.4.3.9
   H2O + O2 + Demethylcitalopram => H2O2 + Methanamine + Citalopram aldehyde  (cytosol)
   Genes: NZ_CP016211_1_7279936_7278818

Subsystem: L-tryptophan degradation VI (via tryptamine)